GMP biosynthesis in Allopontixanthobacter confluentis

Class: Purine metabolism. Proteins placed by automatic annotation (unreviewed entries).

Sub-pathway: GMP from XMP (L-Gln route)
Step 1 of 1: GMP synthase (glutamine-hydrolyzing) (EC 6.3.5.2). Genes: guaA (GRI44_12005, A0A6L7GIR2)
  XMP + L-glutamine + ATP + H2O = GMP + L-glutamate + AMP + diphosphate + 2 H(+) [RHEA:11680]
